N-acetylneuraminate degradation in Cephaloticoccus capnophilus

Class: Amino-sugar metabolism. Proteins placed by automatic annotation (unreviewed entries).

Sub-pathway: D-fructose 6-phosphate from N-acetylneuraminate
Step 5 of 5: glucosamine-6-phosphate deaminase (EC 3.5.99.6). Genes: nagB (AXK12_03995, A0A139SNV8)
  alpha-D-glucosamine 6-phosphate + H2O = beta-D-fructose 6-phosphate + NH4(+) [RHEA:12172]
